Pathway: DNA replication - Comamonas flocculans
KEGG pathway cof03030
Organism: Comamonas flocculans (Prokaryotes > Bacteria > Betaproteobacteria > Comamonas)
Projected from a reference pathway through KEGG orthologs, so not all of it need apply to this organism.
Class: Genetic Information Processing > Replication and repair

## Genes
* dnaQ (FOZ74_00125): DNA polymerase III subunit epsilon [K02342; EC 2.7.7.7]
* dnaE (FOZ74_11380): DNA polymerase III subunit alpha [K02337; EC 2.7.7.7]
* FOZ74_00170: DNA polymerase III subunit gamma/tau [K02343; EC 2.7.7.7]
* holB (FOZ74_11640): DNA polymerase III subunit delta' [K02341; EC 2.7.7.7]
* FOZ74_06500: DNA polymerase III subunit delta [K02340; EC 2.7.7.7]
* FOZ74_06955: DNA polymerase III subunit beta [K02338; EC 2.7.7.7]
* dnaB (FOZ74_12030): replicative DNA helicase [K02314; EC 5.6.2.3]
* FOZ74_01715: DNA primase [K02316; EC 2.7.7.101]
* ssb (FOZ74_07345): single-stranded DNA-binding protein [K03111]
* rnhA (FOZ74_02985): ribonuclease HI [K03469; EC 3.1.26.4]
* rnhB (FOZ74_01955): ribonuclease HII [K03470; EC 3.1.26.4]
* polA (FOZ74_03845): DNA polymerase I [K02335; EC 2.7.7.7]
* ligA (FOZ74_14580): NAD-dependent DNA ligase LigA [K01972; EC 6.5.1.2]
